Adenosylcobalamin biosynthesis in Actinomadura geliboluensis

Class: Cofactor biosynthesis. Proteins placed by automatic annotation (unreviewed entries).

Sub-pathway: adenosylcobalamin from cob(II)yrinate a,c-diamide
Step 2 of 7: corrinoid adenosyltransferase (EC 2.5.1.17). Genes: ETD96_01025 (A0A5S4HC28)
  2 cob(II)alamin + reduced [electron-transfer flavoprotein] + 2 ATP = 2 adenosylcob(III)alamin + 2 triphosphate + oxidized [electron-transfer flavoprotein] + 3 H(+) [RHEA:28671]
  2 cob(II)yrinate a,c diamide + reduced [electron-transfer flavoprotein] + 2 ATP = 2 adenosylcob(III)yrinate a,c-diamide + 2 triphosphate + oxidized [electron-transfer flavoprotein] + 3 H(+) [RHEA:11528]
Step 7 of 7: adenosylcobinamide-GDP ribazoletransferase (EC 2.7.8.26). Genes: cobS (ETD96_42605, A0A5S4GH36)
  alpha-ribazole 5'-phosphate + adenosylcob(III)inamide-GDP = adenosylcob(III)alamin 5'-phosphate + GMP + H(+) [RHEA:23560]
  alpha-ribazole + adenosylcob(III)inamide-GDP = adenosylcob(III)alamin + GMP + H(+) [RHEA:16049]

Not placed at a step:
Member: tRNA (guanine(46)-N(7))-methyltransferase (EC 2.1.1.33). Genes: cbiE (ETD96_06010, A0A5S4H8F3)
  guanosine(46) in tRNA + S-adenosyl-L-methionine = N(7)-methylguanosine(46) in tRNA + S-adenosyl-L-homocysteine [RHEA:42708]
Other members. Genes: ETD96_27100 (A0A5S4GL18), cobD (ETD96_19235, A0A5S4GW03), cobQ (ETD96_19230, A0A5S4GWM0), ETD96_06030 (A0A5S4H821), ETD96_06025 (A0A5S4H8T0), ETD96_06020 (A0A5S4H9F0), cobM (ETD96_06015, A0A5S4HK73)
